Glycolysis in Lactococcus termiticola

Class: Carbohydrate degradation. Proteins placed by automatic annotation (unreviewed entries).

Sub-pathway: D-glyceraldehyde 3-phosphate and glycerone phosphate from D-glucose
Step 2 of 4: glucose-6-phosphate isomerase (EC 5.3.1.9). Genes: pgi (NtB2_01645, A0A2R5HHI0)
  alpha-D-glucose 6-phosphate = beta-D-fructose 6-phosphate [RHEA:11816]
Step 3 of 4: 6-phosphofructokinase (EC 2.7.1.11). Genes: pfkA (NtB2_01383, A0A2R5HIA4)
  beta-D-fructose 6-phosphate + ATP = beta-D-fructose 1,6-bisphosphate + ADP + H(+) [RHEA:16109]

Sub-pathway: D-glyceraldehyde 3-phosphate from glycerone phosphate
Step 1 of 1: triose-phosphate isomerase (EC 5.3.1.1). Genes: tpiA (NtB2_01238, A0A2R5HKJ4)
  D-glyceraldehyde 3-phosphate = dihydroxyacetone phosphate [RHEA:18585]

Sub-pathway: pyruvate from D-glyceraldehyde 3-phosphate
Step 2 of 5: phosphoglycerate kinase (EC 2.7.2.3). Genes: pgk (NtB2_00691, A0A2R5HJ86)
  (2R)-3-phosphoglycerate + ATP = (2R)-3-phospho-glyceroyl phosphate + ADP [RHEA:14801]
Step 3 of 5: phosphoglycerate mutase (2,3-diphosphoglycerate-dependent) (EC 5.4.2.11); phosphoglycerate mutase (2,3-diphosphoglycerate-independent) (EC 5.4.2.12). Genes: gpmA (NtB2_00101, A0A2R5HD42)
  (2R)-2-phosphoglycerate = (2R)-3-phosphoglycerate [RHEA:15901]
Step 4 of 5: phosphopyruvate hydratase (EC 4.2.1.11). Genes: eno_2 (NtB2_00890, A0A2R5HFZ6), eno_1 (NtB2_00537, A0A2R5HGG4)
  (2R)-2-phosphoglycerate = phosphoenolpyruvate + H2O [RHEA:10164]
Step 5 of 5: pyruvate kinase (EC 2.7.1.40). Genes: pykF (NtB2_01382, A0A2R5HGW2)
  pyruvate + ATP = phosphoenolpyruvate + ADP + H(+) [RHEA:18157]
